A KEGG organism pathway
Organism: Klebsiella oxytoca KONIH1 (Prokaryotes > Bacteria > Enterobacteria > Klebsiella)
The steps and any description are KEGG's general ones. This genome's genes are matched to them by orthology.

## Reaction sequence 1
1) D-Fructose 6-phosphate => D-Glucosamine 6-phosphate. L-Glutamine + D-Fructose 6-phosphate <=> L-Glutamate + D-Glucosamine 6-phosphate (R00768, EC 2.6.1.16). Catalysed by glutamine---fructose-6-phosphate transaminase (isomerizing): KONIH1_29270.
2) D-Glucosamine 6-phosphate <=> alpha-D-Glucosamine 1-phosphate. alpha-D-Glucosamine 1-phosphate <=> D-Glucosamine 6-phosphate (R02060, EC 5.4.2.10). Catalysed by phosphoglucosamine mutase: glmM (KONIH1_26200).
3) alpha-D-Glucosamine 1-phosphate => N-Acetyl-alpha-D-glucosamine 1-phosphate. Acetyl-CoA + alpha-D-Glucosamine 1-phosphate <=> CoA + N-Acetyl-alpha-D-glucosamine 1-phosphate (R05332, EC 2.3.1.157). Catalysed by bifunctional UDP-N-acetylglucosamine pyrophosphorylase / glucosamine-1-phosphate N-acetyltransferase: glmU (KONIH1_29275).
4) N-Acetyl-alpha-D-glucosamine 1-phosphate => UDP-N-acetyl-alpha-D-glucosamine. UTP + N-Acetyl-alpha-D-glucosamine 1-phosphate <=> Diphosphate + UDP-N-acetyl-alpha-D-glucosamine (R00416, EC 2.7.7.23). Catalysed by bifunctional UDP-N-acetylglucosamine pyrophosphorylase / glucosamine-1-phosphate N-acetyltransferase: glmU.
5) UDP-N-acetyl-alpha-D-glucosamine => UDP-N-acetyl-3-(1-carboxyvinyl)-D-glucosamine. Phosphoenolpyruvate + UDP-N-acetyl-alpha-D-glucosamine <=> UDP-N-acetyl-3-(1-carboxyvinyl)-D-glucosamine + Orthophosphate (R00660, EC 2.5.1.7). Catalysed by UDP-N-acetylglucosamine 1-carboxyvinyltransferase: KONIH1_26265.
6) UDP-N-acetyl-3-(1-carboxyvinyl)-D-glucosamine => UDP-N-acetylmuramate. UDP-N-acetylmuramate + NAD+ <=> UDP-N-acetyl-3-(1-carboxyvinyl)-D-glucosamine + NADH + H+ (R03191, EC 1.3.1.98). Catalysed by UDP-N-acetylmuramate dehydrogenase: murB (KONIH1_01355). Alternatively: UDP-N-acetylmuramate + NADP+ <=> UDP-N-acetyl-3-(1-carboxyvinyl)-D-glucosamine + NADPH + H+ (R03192, EC 1.3.1.98). Catalysed by UDP-N-acetylmuramate dehydrogenase: murB.

## Reaction sequence 2
1) alpha-D-Glucose => alpha-D-Glucose 6-phosphate. ATP + alpha-D-Glucose <=> ADP + alpha-D-Glucose 6-phosphate (R01786, EC 2.7.1.2). Catalysed by glucokinase: glk (KONIH1_20945).
2) alpha-D-Glucose 6-phosphate <=> D-Glucose 1-phosphate. D-Glucose 1-phosphate <=> alpha-D-Glucose 6-phosphate (R00959, EC 5.4.2.2). Catalysed by phosphoglucomutase: KONIH1_08405.
3) D-Glucose 1-phosphate <=> UDP-glucose. UTP + D-Glucose 1-phosphate <=> Diphosphate + UDP-glucose (R00289, EC 2.7.7.9). Catalysed by UTP--glucose-1-phosphate uridylyltransferase: KONIH1_17080, KONIH1_19530.

## Reaction sequence 3
1) D-Fructose 6-phosphate <=> D-Mannose 6-phosphate. D-Mannose 6-phosphate <=> D-Fructose 6-phosphate (R00772, EC 5.3.1.8). Catalysed by mannose-6-phosphate isomerase: KONIH1_15945.
2) D-Mannose 6-phosphate <=> D-Mannose 1-phosphate (R01818, EC 5.4.2.8). Catalysed by phosphomannomutase: KONIH1_19470.
3) D-Mannose 1-phosphate <=> GDP-mannose. GTP + D-Mannose 1-phosphate <=> Diphosphate + GDP-mannose (R00885, EC 2.7.7.13). Catalysed by mannose-1-phosphate guanylyltransferase: cpsB (KONIH1_19475).

## Reaction sequence 4
1) alpha-D-Galactose => alpha-D-Galactose 1-phosphate. ATP + alpha-D-Galactose <=> ADP + alpha-D-Galactose 1-phosphate (R01092, EC 2.7.1.6). Catalysed by galactokinase: KONIH1_08795.
2) alpha-D-Galactose 1-phosphate <=> UDP-alpha-D-galactose. UDP-glucose + alpha-D-Galactose 1-phosphate <=> D-Glucose 1-phosphate + UDP-alpha-D-galactose (R00955, EC 2.7.7.12). Catalysed by UDPglucose--hexose-1-phosphate uridylyltransferase: KONIH1_08800.

## Reaction sequence 5
1) UDP-glucose => UDP-glucuronate. UDP-glucose + H2O + 2 NAD+ <=> UDP-glucuronate + 2 NADH + 2 H+ (R00286, EC 1.1.1.22). Catalysed by UDPglucose 6-dehydrogenase: KONIH1_19445.
2) UDP-glucuronate <=> UDP-D-galacturonate (R01385, EC 5.1.3.6). Catalysed by UDP-glucuronate 4-epimerase: KONIH1_19435, KONIH1_19450.

## Reaction sequence 6
1) UDP-glucose <=> UDP-alpha-D-galactose (R00291, EC 5.1.3.2). Catalysed by UDP-glucose 4-epimerase: KONIH1_08805.
2) UDP-alpha-D-galactose <=> UDP-alpha-D-galactofuranose (R00505, EC 5.4.99.9). Catalysed by UDP-galactopyranose mutase: KONIH1_19415.

## Further reactions
1,6-Anhydro-N-acetyl-beta-muramate => N-Acetylmuramic acid 6-phosphate. ATP + 1,6-Anhydro-N-acetyl-beta-muramate + H2O <=> ADP + N-Acetylmuramic acid 6-phosphate (R12755, EC 2.7.1.170). Catalysed by anhydro-N-acetylmuramic acid kinase: anmK (KONIH1_16085).
N-Acetyl-D-glucosamine => N-Acetyl-D-glucosamine 6-phosphate. ATP + N-Acetyl-D-glucosamine <=> ADP + N-Acetyl-D-glucosamine 6-phosphate (R01201, EC 2.7.1.59). Catalysed by N-acetylglucosamine kinase: KONIH1_11445.
D-Glucosamine 6-phosphate => D-Fructose 6-phosphate. D-Glucosamine 6-phosphate + H2O <=> D-Fructose 6-phosphate + Ammonia (R00765, EC 3.5.99.6). Catalysed by glucosamine-6-phosphate deaminase: nagB (KONIH1_08335).
UDP-N-acetyl-alpha-D-glucosamine <=> UDP-N-acetyl-D-mannosamine (R00420, EC 5.1.3.14). Catalysed by UDP-N-acetylglucosamine 2-epimerase (non-hydrolysing): KONIH1_01005.
Chitin => N-Acetyl-D-glucosamine. Chitin + H2O <=> N-Acetyl-D-glucosamine + Chitin (R01206, EC 3.2.1.14). Catalysed by chitinase: KONIH1_11800.
N-Acetyl-D-mannosamine => N-Acetyl-D-mannosamine 6-phosphate. ATP + N-Acetyl-D-mannosamine <=> ADP + N-Acetyl-D-mannosamine 6-phosphate (R02705, EC 2.7.1.60). Catalysed by N-acylmannosamine kinase: KONIH1_26390.
N-Acetyl-D-mannosamine 6-phosphate <=> N-Acetyl-D-glucosamine 6-phosphate. N-Acetyl-D-glucosamine 6-phosphate <=> N-Acetyl-D-mannosamine 6-phosphate (R02087, EC 5.1.3.9). Catalysed by N-acylglucosamine-6-phosphate 2-epimerase: KONIH1_26395.
N-Acetyl-D-glucosamine 6-phosphate => D-Glucosamine 6-phosphate. N-Acetyl-D-glucosamine 6-phosphate + H2O <=> D-Glucosamine 6-phosphate + Acetate (R02059, EC 3.5.1.25). Catalysed by N-acetylglucosamine-6-phosphate deacetylase: nagA (KONIH1_08330).
N-Acetyl-D-glucosamine => N-Acetyl-D-glucosamine 6-phosphate. Protein N(pi)-phospho-L-histidine + N-Acetyl-D-glucosamine <=> Protein histidine + N-Acetyl-D-glucosamine 6-phosphate (R05199, EC 2.7.1.193). Catalysed by sugar PTS system EIIA component: KONIH1_21095; N-acetylglucosamine PTS system EIICBA or EIICB component: KONIH1_08340.
Chitin => Chitobiose. Chitin + H2O <=> Chitobiose + Chitin (R02334, EC 3.2.1.14). Catalysed by chitinase: KONIH1_11800.
Chitobiose => N-Acetyl-D-glucosamine. Chitobiose + H2O <=> 2 N-Acetyl-D-glucosamine (R00022, EC 3.2.1.52). Catalysed by beta-N-acetylhexosaminidase: KONIH1_11375.
N-Acetylmuramic acid 6-phosphate <=> N-Acetyl-D-glucosamine 6-phosphate. (R)-Lactate + N-Acetyl-D-glucosamine 6-phosphate <=> N-Acetylmuramic acid 6-phosphate + H2O (R08555, EC 4.2.1.126). Catalysed by N-acetylmuramic acid 6-phosphate etherase: murQ (KONIH1_28870), KONIH1_15740.
N-Acetylmuramate => N-Acetylmuramic acid 6-phosphate. N-Acetylmuramate + Protein N(pi)-phospho-L-histidine <=> N-Acetylmuramic acid 6-phosphate + Protein histidine (R08559, EC 2.7.1.192). Catalysed by sugar PTS system EIIA component: KONIH1_21095; N-acetylmuramic acid PTS system EIICB component: murP (KONIH1_28875).
alpha-D-Glucose 6-phosphate <=> beta-D-Fructose 6-phosphate (R02740, EC 5.3.1.9). Catalysed by glucose-6-phosphate isomerase: pgi (KONIH1_01715).
alpha-D-Glucose 6-phosphate <=> D-Fructose 6-phosphate (R13199, EC 5.3.1.9). Catalysed by glucose-6-phosphate isomerase: pgi.
D-Glucose 1-phosphate <=> ADP-glucose. ATP + D-Glucose 1-phosphate <=> Diphosphate + ADP-glucose (R00948, EC 2.7.7.27). Catalysed by glucose-1-phosphate adenylyltransferase: glgC (KONIH1_27245).
1,4-beta-D-Xylan => D-Xylose. D-Xylose + 1,4-beta-D-Xylan <=> 1,4-beta-D-Xylan + H2O (R01433, EC 3.2.1.37). Catalysed by xylan 1,4-beta-xylosidase: KONIH1_25865, KONIH1_12965.
UDP-L-arabinose <=> UDP-L-arabinofuranose (R09009, EC 5.4.99.9). Catalysed by UDP-galactopyranose mutase: KONIH1_19415.
D-Mannose => D-Mannose 6-phosphate. Protein N(pi)-phospho-L-histidine + D-Mannose <=> Protein histidine + D-Mannose 6-phosphate (R02630, EC 2.7.1.191). Catalysed by mannose PTS system EIIA component: KONIH1_00140; mannose PTS system EIIAB component: KONIH1_17930, KONIH1_10435; mannose PTS system EIIC component: KONIH1_17935, KONIH1_10445; mannose PTS system EIID component: KONIH1_17940, KONIH1_10440.
D-Fructose => D-Fructose 6-phosphate. ATP + D-Fructose <=> ADP + D-Fructose 6-phosphate (R00760, EC 2.7.1.4). Catalysed by fructokinase: KONIH1_23100, KONIH1_07315, KONIH1_15010, KONIH1_28645, KONIH1_06390.
D-Glucose => alpha-D-Glucose 6-phosphate. Protein N(pi)-phospho-L-histidine + D-Glucose <=> Protein histidine + alpha-D-Glucose 6-phosphate (R02738, EC 2.7.1.199). Catalysed by sugar PTS system EIIA component: KONIH1_21095; glucose PTS system EIICB or EIICBA component: KONIH1_11345; maltose/glucose PTS system EIICB component: KONIH1_15960.

## Other genes on the map
KONIH1_26405: N-acetylneuraminate lyase [K01639; EC 4.1.3.3]
KONIH1_03340: N-acetylneuraminate lyase [K01639; EC 4.1.3.3]
wecC (KONIH1_01010): UDP-N-acetyl-D-mannosamine dehydrogenase [K02472; EC 1.1.1.336]
KONIH1_27595: UDP-4-amino-4-deoxy-L-arabinose formyltransferase [K10011; EC 2.1.2.13, 1.1.1.305]
KONIH1_27605: UDP-4-amino-4-deoxy-L-arabinose-oxoglutarate aminotransferase [K07806; EC 2.6.1.87]
KONIH1_27600: UDP phosphate 4-deoxy-4-formamido-L-arabinose transferase [K10012; EC 2.4.2.53]
KONIH1_27590: 4-deoxy-4-formamido-L-arabinose-phospho-UDP deformylase [K13014; EC 3.5.1.-]

The pathway described above: Amino sugar and nucleotide sugar metabolism - Klebsiella oxytoca KONIH1
KEGG pathway kok00520
Class: Metabolism > Glycan biosynthesis and metabolism

## Modules complete in this genome
UDP-Glc biosynthesis, Glc => UDP-Glc (M00549)
UDP-Gal biosynthesis, Gal => UDP-Gal (M00554)
UDP-GlcNAc biosynthesis, prokaryotes, Fru-6P => UDP-GlcNAc (M00909)
UDP-MurNAc biosynthesis, Fru-6P => UDP-MurNAc (M00995)
UDP-GlcA/GalA biosynthesis, UDP-Glc => UDP-GlcA => UDP-GalA (M00999)
UDP-Galf biosynthesis, UDP-Glc => UDP-Galf (M01004)
GDP-Man biosynthesis, Fru-6P => GDP-Man (M01000)
